A KEGG organism pathway
Organism: Purpureocillium lilacinum (Eukaryotes > Fungi > Ascomycetes > Sordariomycetes)
Projected from a reference pathway through KEGG orthologs, so not all of it need apply to this organism.

Reaction sequence 1:
1) sn-Glycerol 3-phosphate => 1-Acyl-sn-glycerol 3-phosphate. sn-Glycerol 3-phosphate + Acyl-CoA <=> 1-Acyl-sn-glycerol 3-phosphate + CoA (R00851, EC 2.3.1.15). Catalysed by glycerol-3-phosphate O-acyltransferase / dihydroxyacetone phosphate acyltransferase: PLICBS_006142 (28884947).
2) 1-Acyl-sn-glycerol 3-phosphate => Phosphatidate. Phosphatidate + CoA <=> 1-Acyl-sn-glycerol 3-phosphate + Acyl-CoA (R02241, EC 2.3.1.51). Catalysed by lysophosphatidate acyltransferase: PLICBS_003175 (28887958); lysophospholipid acyltransferase: PLICBS_002307 (28886999); TAG lipase / steryl ester hydrolase / phospholipase A2 / LPA acyltransferase: PLICBS_008785 (28889793); 1-acylglycerol-3-phosphate O-acyltransferase: PLICBS_010614 (28891303).
3) Phosphatidate => 1,2-Diacyl-sn-glycerol. Phosphatidate + H2O <=> 1,2-Diacyl-sn-glycerol + Orthophosphate (R02239, EC 3.1.3.4). Catalysed by phosphatidate phosphatase LPIN: PLICBS_004466 (28891236); diacylglycerol diphosphate phosphatase / phosphatidate phosphatase: PLICBS_010603 (28891313), PLICBS_007867 (90643271).
4) 1,2-Diacyl-sn-glycerol => Triacylglycerol. Triacylglycerol + CoA <=> 1,2-Diacyl-sn-glycerol + Acyl-CoA (R02251, EC 2.3.1.20). Catalysed by diacylglycerol O-acyltransferase 1: PLICBS_003117 (28887902).

Reaction sequence 2:
1) Triacylglycerol => 1,2-Diacyl-sn-glycerol. Triacylglycerol + H2O <=> 1,2-Diacyl-sn-glycerol + Fatty acid (R02250, EC 3.1.1.3). Catalysed by triacylglycerol lipase: PLICBS_010305 (28891643); TAG lipase / steryl ester hydrolase / phospholipase A2 / LPA acyltransferase: PLICBS_008785; TAG lipase / lysophosphatidylethanolamine acyltransferase: PLICBS_002442 (28887167); lipase ATG15: PLICBS_002273 (28886961).
2) 1,2-Diacyl-sn-glycerol => 1-Acylglycerol. 1,2-Diacyl-sn-glycerol + H2O <=> 1-Acylglycerol + Fatty acid (R02687, EC 3.1.1.3). Catalysed by triacylglycerol lipase: PLICBS_010305; TAG lipase / steryl ester hydrolase / phospholipase A2 / LPA acyltransferase: PLICBS_008785; TAG lipase / lysophosphatidylethanolamine acyltransferase: PLICBS_002442; lipase ATG15: PLICBS_002273.
3) 1-Acylglycerol => Glycerol. 1-Acylglycerol + H2O <=> Glycerol + Fatty acid (R01351, EC 3.1.1.23). Catalysed by acylglycerol lipase: PLICBS_001283 (28882712).

Further reactions:
* sn-Glycerol 3-phosphate => Glycerol. sn-Glycerol 3-phosphate + H2O <=> Glycerol + Orthophosphate (R00841, EC 3.1.3.21). Catalysed by glycerol-1-phosphatase: PLICBS_002667 (28887418).
* Glycerol => sn-Glycerol 3-phosphate. ATP + Glycerol <=> ADP + sn-Glycerol 3-phosphate (R00847, EC 2.7.1.30). Catalysed by glycerol kinase: PLICBS_001988 (28886654), PLICBS_010566 (28891350).
* 1-Acylglycerol => 1,2-Diacyl-sn-glycerol. Acyl-CoA + 1-Acylglycerol <=> CoA + 1,2-Diacyl-sn-glycerol (R03755, EC 2.3.1.22). Catalysed by 2-acylglycerol O-acyltransferase 2: PLICBS_006929 (28885364).
* Digalactosyl-diacylglycerol => 1,2-Diacyl-3-beta-D-galactosyl-sn-glycerol. Digalactosyl-diacylglycerol + H2O <=> 1,2-Diacyl-3-beta-D-galactosyl-sn-glycerol + D-Galactose (R04470, EC 3.2.1.22). Catalysed by alpha-galactosidase: PLICBS_005194 (28883894), PLICBS_006224 (28885051), PLICBS_006225 (28885053), PLICBS_000196 (28892345), PLICBS_009021 (28892856).
* 1,2-Diacyl-sn-glycerol => Triacylglycerol. Phospholipid + 1,2-Diacyl-sn-glycerol <=> Lysophospholipid + Triacylglycerol (R05333, EC 2.3.1.158). Catalysed by phospholipid:diacylglycerol acyltransferase: PLICBS_005658 (28884397).
* 1-Acylglycerol => 1,2-Diacyl-sn-glycerol. 2,3-Dehydroacyl-CoA + 1-Acylglycerol <=> CoA + 1,2-Diacyl-sn-glycerol (R03756, EC 2.3.1.22). Catalysed by 2-acylglycerol O-acyltransferase 2: PLICBS_006929.
* Glycerone => Glycerone phosphate. ATP + Glycerone <=> ADP + Glycerone phosphate (R01011, EC 2.7.1.29). Catalysed by triose/dihydroxyacetone kinase / FAD-AMP lyase (cyclizing): PLICBS_009492 (28890151), PLICBS_004546 (28891152), PLICBS_010466 (28891460), PLICBS_003861 (90642803).
* D-Glyceraldehyde <=> D-Glycerate. D-Glyceraldehyde + NAD+ + H2O <=> D-Glycerate + NADH + H+ (R01752, EC 1.2.1.3). Catalysed by aldehyde dehydrogenase (NAD+): PLICBS_002222 (28886903), PLICBS_003747 (28888572), PLICBS_008269 (28889278), PLICBS_008803 (28889773), PLICBS_004725 (28890950), PLICBS_000001 (28892485), PLICBS_007481 (90643230).
* D-Glycerate => 3-Phospho-D-glycerate. ATP + D-Glycerate <=> ADP + 3-Phospho-D-glycerate (R01514, EC 2.7.1.31). Catalysed by D-glycerate 3-kinase: PLICBS_001030 (28882951), PLICBS_000753 (28883259).
* Glycerol <=> Glycerone. Glycerol + NADP+ <=> Glycerone + NADPH + H+ (R01039, EC 1.1.1.156). Catalysed by glycerol 2-dehydrogenase (NADP+): PLICBS_009468 (28890127), PLICBS_010294 (28891656), PLICBS_006739 (28893255).
* Glycerol <=> D-Glyceraldehyde. Glycerol + NADP+ <=> D-Glyceraldehyde + NADPH + H+ (R01041, EC 1.1.1.2). Catalysed by alcohol dehydrogenase (NADP+): PLICBS_003272 (28888060), PLICBS_008939 (28892809), PLICBS_009080 (28892916).

Name of this pathway: Glycerolipid metabolism - Purpureocillium lilacinum
KEGG pathway plj00561
Class: Metabolism > Lipid metabolism

Modules complete in this genome:
* Acylglycerol degradation (M00098)
* Triacylglycerol biosynthesis (M00089)
